Glycolysis in Chamaesiphon minutus PCC 6605

Class: Carbohydrate degradation. Proteins placed by automatic annotation (unreviewed entries).

Sub-pathway: D-glyceraldehyde 3-phosphate and glycerone phosphate from D-glucose
Step 2 of 4: glucose-6-phosphate isomerase (EC 5.3.1.9). Genes: pgi (Cha6605_4256, K9UJB4)
  alpha-D-glucose 6-phosphate = beta-D-fructose 6-phosphate [RHEA:11816]
Step 3 of 4: 6-phosphofructokinase (EC 2.7.1.11). Genes: pfkA (Cha6605_0618, K9UAN4)
  beta-D-fructose 6-phosphate + ATP = beta-D-fructose 1,6-bisphosphate + ADP + H(+) [RHEA:16109]
Step 4 of 4: fructose-bisphosphate aldolase (EC 4.1.2.13). Genes: Cha6605_2778 (K9UHA8), Cha6605_3778 (K9UKN1), Cha6605_6076 (K9URM6)
  beta-D-fructose 1,6-bisphosphate = D-glyceraldehyde 3-phosphate + dihydroxyacetone phosphate [RHEA:14729]

Sub-pathway: D-glyceraldehyde 3-phosphate from glycerone phosphate
Step 1 of 1: triose-phosphate isomerase (EC 5.3.1.1). Genes: tpiA (Cha6605_3080, K9UHH7)
  D-glyceraldehyde 3-phosphate = dihydroxyacetone phosphate [RHEA:18585]

Sub-pathway: pyruvate from D-glyceraldehyde 3-phosphate
Step 2 of 5: phosphoglycerate kinase (EC 2.7.2.3). Genes: pgk (Cha6605_5253, K9UNW9)
  (2R)-3-phosphoglycerate + ATP = (2R)-3-phospho-glyceroyl phosphate + ADP [RHEA:14801]
Step 3 of 5: phosphoglycerate mutase (2,3-diphosphoglycerate-dependent) (EC 5.4.2.11); phosphoglycerate mutase (2,3-diphosphoglycerate-independent) (EC 5.4.2.12). Genes: gpmA (Cha6605_1122, K9UD55), gpmI (Cha6605_5554, K9UNN1)
  (2R)-2-phosphoglycerate = (2R)-3-phosphoglycerate [RHEA:15901]
Step 4 of 5: phosphopyruvate hydratase (EC 4.2.1.11). Genes: eno (Cha6605_4952, K9UM30)
  (2R)-2-phosphoglycerate = phosphoenolpyruvate + H2O [RHEA:10164]
Step 5 of 5: pyruvate kinase (EC 2.7.1.40). Genes: Cha6605_3975 (K9UIK2)
  pyruvate + ATP = phosphoenolpyruvate + ADP + H(+) [RHEA:18157]

Not placed at a step:
Other members. Genes: Cha6605_1128 (K9UB89), Cha6605_1339 (K9UEA0)
